Monobactam biosynthesis - Halothece sp. PCC 7418
KEGG pathway hao00261
Organism: Halothece sp. PCC 7418 (Prokaryotes > Bacteria > Cyanobacteriota > Halothece)
Projected from a reference pathway through KEGG orthologs, so not all of it need apply to this organism.
Class: Metabolism > Biosynthesis of other secondary metabolites

Monobactams are beta-lactam antibiotics containing a monocyclic beta-lactam nucleus, which is structurally different from penicillin and cephalosporin core structures with another fused ring. This diagram shows biosynthesis of nocardicin A, a naturally occurring monobactam, via the pentapeptide formed by condensation of L-4-hydroxyphenylglycine (L-pHPG), L-arginine and L-serine. Other naturally occurring monobactams are also shown but the biosynthetic pathway is not yet fully characterized. Sulfazecin and other 3-aminomonobactamic acid derivatives are derived from serine or threonine, and tabtoxinine-beta-lactam is a phytotoxin. Aztreonam, a synthetic monobactam originally isolated as SQ 26,180 from Chromobacterium violaceum, is the first clinically used monobactam.

## Reactions
L-Aspartate => 4-Phospho-L-aspartate. ATP + L-Aspartate <=> ADP + 4-Phospho-L-aspartate (R00480, EC 2.7.2.4). Catalysed by aspartate kinase: PCC7418_1848.
Sulfate => Adenylyl sulfate. ATP + Sulfate <=> Diphosphate + Adenylyl sulfate (R00529, EC 2.7.7.4). Catalysed by sulfate adenylyltransferase: PCC7418_1618.
Pyruvate + L-Aspartate 4-semialdehyde => (2S,4S)-4-Hydroxy-2,3,4,5-tetrahydrodipicolinate. L-Aspartate 4-semialdehyde + Pyruvate <=> (2S,4S)-4-Hydroxy-2,3,4,5-tetrahydrodipicolinate + H2O (R10147, EC 4.3.3.7). Catalysed by 4-hydroxy-tetrahydrodipicolinate synthase: PCC7418_3372.
(2S,4S)-4-Hydroxy-2,3,4,5-tetrahydrodipicolinate => 2,3,4,5-Tetrahydrodipicolinate. 2,3,4,5-Tetrahydrodipicolinate + NAD+ + H2O <=> (2S,4S)-4-Hydroxy-2,3,4,5-tetrahydrodipicolinate + NADH + H+ (R04198, EC 1.17.1.8). Catalysed by 4-hydroxy-tetrahydrodipicolinate reductase: PCC7418_0503.
(2S,4S)-4-Hydroxy-2,3,4,5-tetrahydrodipicolinate => 2,3,4,5-Tetrahydrodipicolinate. 2,3,4,5-Tetrahydrodipicolinate + NADP+ + H2O <=> (2S,4S)-4-Hydroxy-2,3,4,5-tetrahydrodipicolinate + NADPH + H+ (R04199, EC 1.17.1.8). Catalysed by 4-hydroxy-tetrahydrodipicolinate reductase: PCC7418_0503.

## Other genes on the map
PCC7418_3373: aspartate semialdehyde dehydrogenase [K00133; EC 1.2.1.11]
